Insulin signaling
Pan troglodytes pathway, WikiPathways WP481
This pathway was inferred from Homo sapiens pathway WP481.gpml (WP481_r142104) with a 98.0% conversion rate.
Classified as: insulin signaling pathway

Insulin signaling influences energy metabolism as well as growth. The presence of insulin signals the fed state, and this signal is passed via the AKT branch, which leads to the uptake of glucose from the blood. Other branches of the signal cascade lead to cell growth and differentiation.

Proteins on this pathway have targeted assays available via the CPTAC Assay Portal

Interactions:
- IGF1R leads to Insulin receptor substrates (SHC3, IRS1, IRS2, SHC1, IRS4, SHC2, GAB1)
- Insulin receptor substrates (SHC3, IRS1, IRS2, SHC1, IRS4, SHC2, GAB1) leads to Ras-MAPK signaling (RAC1, GRB2, SOS1, RAC2, RRAD, GRB14, SOS2, RAF1, HRAS, GRB10)
- Insulin receptor substrates (SHC3, IRS1, IRS2, SHC1, IRS4, SHC2, GAB1) leads to IRS1:PIK3CA complex
- Ras-MAPK signaling (RAC1, GRB2, SOS1, RAC2, RRAD, GRB14, SOS2, RAF1, HRAS, GRB10) leads to MEK/MAP kinases (MINK1, MAP4K4, MAP3K2, MAPK12, MAP3K5, MAPK10, MAP3K3, MAP4K1, MAPK3, MAP2K7, MAPK13, MAP3K1, MAP4K3, MAP2K6, MAP3K8, MAP3K12, MAP2K4, MAPK7, MAPK14, MAP3K11, MAP3K7, MAPK11, MAPK9, MAPK6, MAP3K13, MAP2K3, MAPK4, MAP4K2, MAP2K5, MAP3K10, MAPK1, MAP2K1, MAP3K6, MAP3K4, MAP3K9, MAP4K5, MAP2K2, MAPK8, MAP3K14)
- MEK/MAP kinases (MINK1, MAP4K4, MAP3K2, MAPK12, MAP3K5, MAPK10, MAP3K3, MAP4K1, MAPK3, MAP2K7, MAPK13, MAP3K1, MAP4K3, MAP2K6, MAP3K8, MAP3K12, MAP2K4, MAPK7, MAPK14, MAP3K11, MAP3K7, MAPK11, MAPK9, MAPK6, MAP3K13, MAP2K3, MAPK4, MAP4K2, MAP2K5, MAP3K10, MAPK1, MAP2K1, MAP3K6, MAP3K4, MAP3K9, MAP4K5, MAP2K2, MAPK8, MAP3K14) leads to Cell growth differentiation
- MEK/MAP kinases (MINK1, MAP4K4, MAP3K2, MAPK12, MAP3K5, MAPK10, MAP3K3, MAP4K1, MAPK3, MAP2K7, MAPK13, MAP3K1, MAP4K3, MAP2K6, MAP3K8, MAP3K12, MAP2K4, MAPK7, MAPK14, MAP3K11, MAP3K7, MAPK11, MAPK9, MAPK6, MAP3K13, MAP2K3, MAPK4, MAP4K2, MAP2K5, MAP3K10, MAPK1, MAP2K1, MAP3K6, MAP3K4, MAP3K9, MAP4K5, MAP2K2, MAPK8, MAP3K14) leads to p90 Rsk kinases (RPS6KA4, RPS6KA3, RPS6KA6, RPS6KA5, RPS6KA1, RPS6KA2)
- IRS1:PIK3CA complex leads to PDK/Akt signaling (GSK3B, AKT2, AKT1, SGKL (SGK3), SGK1, GSK3A, PDPK1, SGK2)
- PDK/Akt signaling (GSK3B, AKT2, AKT1, SGKL (SGK3), SGK1, GSK3A, PDPK1, SGK2) inhibits Tor signaling (TSC2, TSC1)
- PDK/Akt signaling (GSK3B, AKT2, AKT1, SGKL (SGK3), SGK1, GSK3A, PDPK1, SGK2) leads to Vesicular trafficking (STXBP2, CYTH3, KIF5B, EHD2, ARF6, RAB4A, CAP1, STXBP1, CRK, STXBP4, TBC1D4, APS, EHD1, ARHGAP33, STX4, SNAP25, RHOQ, SNAP23, CBLB, STXBP3, CBL, FLOT2, CBLC, MYO1C, RHOJ, SORBS1, ARF1, RAPGEF1, VAMP2, FLOT1, KIF3A)
- PDK/Akt signaling (GSK3B, AKT2, AKT1, SGKL (SGK3), SGK1, GSK3A, PDPK1, SGK2) leads to Transcriptional regulators & immediate early genes (SRF, ELK1, FOXO1, FOS, JUN, FOXO3, EGR1)
- Tor signaling (TSC2, TSC1) inhibits RHEB
- RHEB leads to MTOR
- MTOR inhibits Insulin receptor substrates (SHC3, IRS1, IRS2, SHC1, IRS4, SHC2, GAB1)
- MTOR leads to p70 S6 kinases (RPS6KB2, RPS6KB1)
- MTOR leads to Translation regulation (EIF4EBP1, EIF4E)
- Vesicular trafficking (STXBP2, CYTH3, KIF5B, EHD2, ARF6, RAB4A, CAP1, STXBP1, CRK, STXBP4, TBC1D4, APS, EHD1, ARHGAP33, STX4, SNAP25, RHOQ, SNAP23, CBLB, STXBP3, CBL, FLOT2, CBLC, MYO1C, RHOJ, SORBS1, ARF1, RAPGEF1, VAMP2, FLOT1, KIF3A) leads to SLC2A4
- PI 3-kinase isoforms (PIK3CD, PIK3C3, PIK3R3, PIK3R1, PIK3C2G, PIK3R2, PIK3CG, PIK3CB, PIK3R4, PIK3C2A, PIK3CA) leads to IRS1:PIK3CA complex
- REG1A leads to INSR
- INSR leads to Insulin receptor substrates (SHC3, IRS1, IRS2, SHC1, IRS4, SHC2, GAB1)

Also drawn, without a connecting line: Metabolic regulation (GYG1, PFKM, GYS1, PFKL, GYS2, PPP1R3A, LIPE); Modulators of insulin action (PTPRF, IKBKB, SOCS3, PRKCH, PRKCD, PTEN, TRIB3, XBP1, PRKCB, ENPP1, PRKCZ, PRKCQ, PRKAA2, PTPN1, MAPK8, INPPL1, INPP4A, PTPN11 (LOC104001066), SOCS1, PRKCI, PRKAA1, PRKCA); SLC2A1

Genes and proteins (160): STXBP2, PIK3CD, PIK3C3, CYTH3, PTPRF, RAC1, GSK3B, REG1A, MINK1, GRB2, SHC3, IRS1, SLC2A1, RPS6KA4, IKBKB, MAP4K4, SOCS3, PRKCH, KIF5B, EHD2, ARF6, GYG1, AKT2, SRF, MAP3K2, RAB4A, PRKCD, AKT1, CAP1, RHEB, PFKM, STXBP1, PIK3R3, MAPK12, PIK3R1, MAP3K5, IRS2, PIK3C2G, PIK3R2, MAPK10, MAP3K3, MAP4K1, MAPK3, RPS6KA3, PTEN, ELK1, SHC1, CRK, TRIB3, STXBP4, RPS6KA6, INSR, XBP1, FOXO1, EIF4EBP1, TBC1D4, PRKCB, MAP2K7, RPS6KB2, SOS1, RAC2, FOS, PIK3CG, RRAD, PIK3CA, IRS4, SGK3, APS, MAPK13, GYS1, TSC2, PIK3CB, EHD1, MAP3K1, MAP4K3, ENPP1, MAP2K6, ARHGAP33, SLC2A4, MAP3K8, PFKL, TSC1, MAP3K12, RPS6KA5, STX4, IGF1R, PRKCZ, SNAP25, MAP2K4, GRB14, PRKCQ, RPS6KA1, MAPK7, RPS6KA2, MAPK14, RPS6KB1, RHOQ, MAP3K11, PRKAA2, SNAP23, PTPN1, MAPK8, INPPL1, CBLB, MAP3K7, STXBP3, INPP4A, SGK1, CBL, PIK3R4, MAPK11, MAPK9, LOC104001066, GYS2, JUN, SOCS1, MAPK6, EIF4E, SHC2, FLOT2, CBLC, MYO1C, GAB1, RHOJ, GSK3A, PRKCI, PRKAA1, SORBS1, SOS2, MAP3K13, PPP1R3A, RAF1, ARF1, MTOR, PRKCA, LIPE, MAP2K3, MAPK4, MAP4K2, PDPK1, HRAS, RAPGEF1, FOXO3, MAP2K5, GRB10, EGR1, MAP3K10, VAMP2, PIK3C2A, MAPK1, FLOT1, MAP2K1, MAP3K6, SGK2, MAP3K4, MAP3K9, KIF3A, MAP4K5, MAP2K2, MAP3K14

Diagram labels: Glucose transport
Literature for components:
- REG1A: PMID 11282018
References:
- Saltiel AR et al. (2001) Insulin signalling and the regulation of glucose and lipid metabolism. Nature. PMID 11742412
- Bevan P (2001) Insulin signalling. J Cell Sci. PMID 11282018
- Quon MJ et al. (1991) A mathematical model and computer simulation study of insulin sensitive glucose transporter regulation. J Theor Biol. PMID 1890850